Organism: Hordeum vulgare
Source: MapMan bin assignment (PLAZA 5.0)

Genes assigned to this bin (1):
- Horvu_MOREX_7H01G450500

MapMan bin: Chromatin organisation > nucleosome remodeling > SWR1 chromatin remodeling complex > component SWC2
Identifier: 12.4.4.2
Parent bin: Chromatin organisation > nucleosome remodeling > SWR1 chromatin remodeling complex
